Glycogen biosynthesis in Alaudala cheleensis

Class: Glycan biosynthesis. Proteins placed by automatic annotation (unreviewed entries).

Member: glycogen(starch) synthase (EC 2.4.1.11). Genes: Gys2 (ALACHE_R10861, A0A7L2BZ31)
  [(1->4)-alpha-D-glucosyl](n) + UDP-alpha-D-glucose = [(1->4)-alpha-D-glucosyl](n+1) + UDP + H(+) [RHEA:18549]
Member: UTP--glucose-1-phosphate uridylyltransferase (EC 2.7.7.9). Genes: Ugp2 (ALACHE_R10330, A0A7L2BIG1)
  alpha-D-glucose 1-phosphate + UTP + H(+) = UDP-alpha-D-glucose + diphosphate [RHEA:19889]
